Inositol phosphate metabolism - Shewanella maritima
KEGG pathway smai00562
Organism: Shewanella maritima (Prokaryotes > Bacteria > other Gammaproteobacteria > Shewanella)
Derived from the reference map by orthology, which does not show that the pathway is active here.
Class: Metabolism > Carbohydrate metabolism

Reactions:
  1D-myo-Inositol 3-phosphate => myo-Inositol. 1D-myo-Inositol 3-phosphate + H2O <=> myo-Inositol + Orthophosphate (R01187, EC 3.1.3.25). Catalysed by myo-inositol-1(or 4)-monophosphatase: suhB (EXU30_18270).
  Inositol 1-phosphate => myo-Inositol. Inositol 1-phosphate + H2O <=> myo-Inositol + Orthophosphate (R01185, EC 3.1.3.25). Catalysed by myo-inositol-1(or 4)-monophosphatase: suhB.
  3-Oxopropanoate => Acetyl-CoA. 3-Oxopropanoate + CoA + NAD+ <=> Acetyl-CoA + CO2 + NADH + H+ (R00705, EC 1.2.1.18, 1.2.1.27). Catalysed by malonate-semialdehyde dehydrogenase (acetylating) / methylmalonate-semialdehyde dehydrogenase: EXU30_17500.
  3-Oxopropanoate => Acetyl-CoA. 3-Oxopropanoate + CoA + NADP+ <=> Acetyl-CoA + CO2 + NADPH + H+ (R00706, EC 1.2.1.18). Catalysed by malonate-semialdehyde dehydrogenase (acetylating) / methylmalonate-semialdehyde dehydrogenase: EXU30_17500.
  Glycerone phosphate => D-Glyceraldehyde 3-phosphate. D-Glyceraldehyde 3-phosphate <=> Glycerone phosphate (R01015, EC 5.3.1.1). Catalysed by triosephosphate isomerase (TIM): EXU30_05485.
  myo-Inositol 4-phosphate => myo-Inositol. myo-Inositol 4-phosphate + H2O <=> myo-Inositol + Orthophosphate (R01186, EC 3.1.3.25). Catalysed by myo-inositol-1(or 4)-monophosphatase: suhB.
